Organism: Psilopogon haemacephalus. Proteins placed by automatic annotation (unreviewed entries).

Sub-pathway: nicotinamide D-ribonucleotide from 5-phospho-alpha-D-ribose 1-diphosphate and nicotinamide
Step 1 of 1: nicotinamide phosphoribosyltransferase (EC 2.4.2.12). Genes: Nampt (PSIHAE_R09827, A0A7K9CJB2)
  beta-nicotinamide D-ribonucleotide + diphosphate = 5-phospho-alpha-D-ribose 1-diphosphate + nicotinamide + H(+) [RHEA:16149]

Sub-pathway: nicotinate D-ribonucleotide from nicotinate
Step 1 of 1: nicotinate phosphoribosyltransferase (EC 6.3.4.21). Genes: Naprt (PSIHAE_R10993, A0A7K9BNY1)
  5-phospho-alpha-D-ribose 1-diphosphate + nicotinate + ATP + H2O = nicotinate beta-D-ribonucleotide + ADP + phosphate + diphosphate [RHEA:36163]

Sub-pathway: deamido-NAD(+) from nicotinate D-ribonucleotide
Step 1 of 1: nicotinate-nucleotide adenylyltransferase (EC 2.7.7.18); nicotinamide-nucleotide adenylyltransferase (EC 2.7.7.1). Genes: Nmnat1 (PSIHAE_R05930, A0A7K9BZW8), Nmnat3 (PSIHAE_R06550, A0A7K9C3I7)
  nicotinate beta-D-ribonucleotide + ATP + H(+) = deamido-NAD(+) + diphosphate [RHEA:22860]
  beta-nicotinamide D-ribonucleotide + ATP + H(+) = diphosphate + NAD(+) [RHEA:21360]

Not placed at a step:
Other members. Genes: Qprt (PSIHAE_R08697, A0A7K9BUA3), Nadsyn1 (PSIHAE_R11669, A0A7K9C2N4)

Pathway: NAD(+) biosynthesis (cofactor biosynthesis) in Psilopogon haemacephalus.
